Organism: Photorhabdus temperata J3. Proteins placed by automatic annotation (unreviewed entries).

Sub-pathway: dUMP from dCTP (dUTP route)
Step 1 of 2: dCTP deaminase (EC 3.5.4.13). Genes: dcd (O185_06975, U7R301)
  dCTP + H2O + H(+) = dUTP + NH4(+) [RHEA:22680]
Step 2 of 2: dUTP diphosphatase (EC 3.6.1.23). Genes: dut (O185_04240, U7R3K5)
  dUTP + H2O = dUMP + diphosphate + H(+) [RHEA:10248]

Pathway: dUMP biosynthesis (pyrimidine metabolism) in Photorhabdus temperata J3.
